Organism: Sinimarinibacterium NLF-5-8, genome GCF_010092425.1 (Gammaproteobacteria); 8 of 12 orthologous groups of one pathway present.

- ribA, GTP cyclohydrolase II (COG0807; EC 3.5.4.25): GT972_RS06835 (WP_162077933.1, 380 aa), GT972_RS08285 (WP_301331519.1, 200 aa)
- RibD1, Diaminohydroxyphosphoribosylaminopyrimidine deaminase (COG0117; EC 3.5.4.26): GT972_RS06845 (WP_238388367.1, 364 aa)
- RibD2, 5-amino-6-(5-phosphoribosylamino)uracil reductase (COG1985; EC 1.1.1.193): GT972_RS06845 (WP_238388367.1, 364 aa)
- RibB, 3,4-dihydroxy-2-butanone 4-phosphate synthase (COG0108; EC 4.1.99.12): GT972_RS06835 (WP_162077933.1, 380 aa)
- RibE, 6,7-dimethyl-8-ribityllumazine synthase (COG0054; EC 2.5.1.78): GT972_RS06830 (WP_238388366.1, 172 aa)
- RibC, Riboflavin synthase (COG0307; EC 2.5.1.9): GT972_RS06840 (WP_162077934.1, 199 aa)
- RibF1, FAD synthase (COG0196; EC 2.7.7.2): GT972_RS06940 (WP_162077951.1, 314 aa)
- RibL, FAD synthase (COG0615; EC 2.7.7.2): GT972_RS04015 (WP_162077447.1, 129 aa)
Not found in this genome: gch3 (COG2429), ArfB (COG1402), RibCA (COG1731), RifK (COG1339)

Pathway or system: Riboflavin/FAD biosynthesis.
